AMP biosynthesis via de novo pathway in Xylanimonas allomyrinae

Class: Purine metabolism. Proteins placed by automatic annotation (unreviewed entries).

Sub-pathway: AMP from IMP
Step 1 of 2: adenylosuccinate synthase (EC 6.3.4.4). Genes: purA (ET495_11775, A0A4P6EN47)
  IMP + L-aspartate + GTP = N(6)-(1,2-dicarboxyethyl)-AMP + GDP + phosphate + 2 H(+) [RHEA:15753]
Step 2 of 2: adenylosuccinate lyase (EC 4.3.2.2). Genes: ET495_12160 (A0A4P6EPL5)
  N(6)-(1,2-dicarboxyethyl)-AMP = fumarate + AMP [RHEA:16853]
  (2S)-2-[5-amino-1-(5-phospho-beta-D-ribosyl)imidazole-4-carboxamido]succinate = 5-amino-1-(5-phospho-beta-D-ribosyl)imidazole-4-carboxamide + fumarate [RHEA:23920]
